Pathway: Carbon fixation in photosynthetic organisms - Lautropia mirabilis
KEGG pathway lmir00710
Organism: Lautropia mirabilis (Prokaryotes > Bacteria > Betaproteobacteria > Lautropia)
Projected from a reference pathway through KEGG orthologs, so not all of it need apply to this organism.
Only part of this genome's gene assignments is listed here.
Class: Metabolism > Energy metabolism

Reductive pentose phosphate cycle (Calvin cycle) (module M00165, partly present):
1) CO2 + D-Ribulose 1,5-bisphosphate => 3-Phospho-D-glycerate. Reaction R00024.
2) 3-Phospho-D-glycerate => 3-Phospho-D-glyceroyl phosphate. ATP + 3-Phospho-D-glycerate <=> ADP + 3-Phospho-D-glyceroyl phosphate (R01512, EC 2.7.2.3). Catalysed by phosphoglycerate kinase: pgk (NCTC12852_02378).
3) 3-Phospho-D-glyceroyl phosphate => D-Glyceraldehyde 3-phosphate. D-Glyceraldehyde 3-phosphate + Orthophosphate + NAD+ <=> 3-Phospho-D-glyceroyl phosphate + NADH + H+ (R01061, EC 1.2.1.12). Catalysed by glyceraldehyde 3-phosphate dehydrogenase (phosphorylating): epd (NCTC12852_02379).
4) D-Glyceraldehyde 3-phosphate <=> Glycerone phosphate (R01015, EC 5.3.1.1). Catalysed by triosephosphate isomerase (TIM): tpiA (NCTC12852_02129).
5) D-Glyceraldehyde 3-phosphate + Glycerone phosphate => D-Fructose 1,6-bisphosphate. D-Fructose 1,6-bisphosphate <=> Glycerone phosphate + D-Glyceraldehyde 3-phosphate (R01068, EC 4.1.2.13). Catalysed by fructose-bisphosphate aldolase, class I: fda (NCTC12852_02358).
6) D-Fructose 1,6-bisphosphate => D-Fructose 6-phosphate. D-Fructose 1,6-bisphosphate + H2O <=> D-Fructose 6-phosphate + Orthophosphate (R00762, EC 3.1.3.11). Catalysed by fructose-1,6-bisphosphatase I: fbp_1 (NCTC12852_01152), fbp_2 (NCTC12852_02258).
7) D-Fructose 6-phosphate + D-Glyceraldehyde 3-phosphate <=> D-Erythrose 4-phosphate + D-Xylulose 5-phosphate (R01067, EC 2.2.1.1). Catalysed by transketolase: tktA (NCTC12852_02380).
8) D-Erythrose 4-phosphate + Glycerone phosphate => Sedoheptulose 1,7-bisphosphate. Sedoheptulose 1,7-bisphosphate <=> Glycerone phosphate + D-Erythrose 4-phosphate (R01829, EC 4.1.2.13). Catalysed by fructose-bisphosphate aldolase, class I: fda.
9) From the product of step 7: D-Erythrose 4-phosphate + D-Fructose 6-phosphate => Sedoheptulose 7-phosphate + D-Glyceraldehyde 3-phosphate. Sedoheptulose 7-phosphate + D-Glyceraldehyde 3-phosphate <=> D-Erythrose 4-phosphate + D-Fructose 6-phosphate (R08575, EC 2.2.1.2). Catalysed by transaldolase: tal (NCTC12852_02250).
10) From the product of step 8: Sedoheptulose 1,7-bisphosphate => Sedoheptulose 7-phosphate. Reaction R01845.
11) Sedoheptulose 7-phosphate + D-Glyceraldehyde 3-phosphate <=> D-Ribose 5-phosphate + D-Xylulose 5-phosphate (R01641, EC 2.2.1.1). Catalysed by transketolase: tktA.
12) D-Ribose 5-phosphate <=> D-Ribulose 5-phosphate (R01056, EC 5.3.1.6). Catalysed by ribose 5-phosphate isomerase B: rpiB (NCTC12852_01003).
13) From the product of step 11: D-Xylulose 5-phosphate => D-Ribulose 5-phosphate. D-Ribulose 5-phosphate <=> D-Xylulose 5-phosphate (R01529, EC 5.1.3.1). Catalysed by ribulose-phosphate 3-epimerase: rpe (NCTC12852_00025).
14) D-Ribulose 5-phosphate => D-Ribulose 1,5-bisphosphate. Reaction R01523.

Further reactions:
- Oxaloacetate => (S)-Malate. (S)-Malate + NAD+ <=> Oxaloacetate + NADH + H+ (R00342, EC 1.1.1.37). Catalysed by malate dehydrogenase: mdh (NCTC12852_01808).
- (S)-Malate <=> Pyruvate + CO2. (S)-Malate + NADP+ <=> Pyruvate + CO2 + NADPH + H+ (R00216, EC 1.1.1.40). Catalysed by malate dehydrogenase (oxaloacetate-decarboxylating)(NADP+): maeB (NCTC12852_00366).
